AMP biosynthesis via de novo pathway in Salinispora tropica CNB-440

Class: Purine metabolism. Proteins placed by automatic annotation (unreviewed entries).

Sub-pathway: AMP from IMP
Step 1 of 2: adenylosuccinate synthase (EC 6.3.4.4). Genes: purA (Strop_0133, A4X168)
  IMP + L-aspartate + GTP = N(6)-(1,2-dicarboxyethyl)-AMP + GDP + phosphate + 2 H(+) [RHEA:15753]
Step 2 of 2: adenylosuccinate lyase (EC 4.3.2.2). Genes: Strop_0147 (A4X182), Strop_2206 (A4X707)
  N(6)-(1,2-dicarboxyethyl)-AMP = fumarate + AMP [RHEA:16853]
  (2S)-2-[5-amino-1-(5-phospho-beta-D-ribosyl)imidazole-4-carboxamido]succinate = 5-amino-1-(5-phospho-beta-D-ribosyl)imidazole-4-carboxamide + fumarate [RHEA:23920]
